Dimethylallyl diphosphate biosynthesis in Methylobacillus flagellatus KT

Class: Isoprenoid biosynthesis. Proteins placed by automatic annotation (unreviewed entries).

Sub-pathway: dimethylallyl diphosphate from (2E)-4-hydroxy-3-methylbutenyl diphosphate
Step 1 of 1: 4-hydroxy-3-methylbut-2-enyl diphosphate reductase (EC 1.17.7.4). Genes: ispH (Mfla_2431, Q1GYJ1)
  dimethylallyl diphosphate + 2 oxidized [2Fe-2S]-[ferredoxin] + H2O = (2E)-4-hydroxy-3-methylbut-2-enyl diphosphate + 2 reduced [2Fe-2S]-[ferredoxin] + 2 H(+) [RHEA:24825]
  isopentenyl diphosphate + 2 oxidized [2Fe-2S]-[ferredoxin] + H2O = (2E)-4-hydroxy-3-methylbut-2-enyl diphosphate + 2 reduced [2Fe-2S]-[ferredoxin] + 2 H(+) [RHEA:24488]
